One subsystem of EMBL GEMs Oscillatoria acuminata PCC 6304, a genome-scale metabolic model of Oscillatoria acuminata PCC 6304: 8 reactions and 2 genes.
The model file names no subsystems; reactions are grouped by the subsystem or pathway that their identifiers have in BiGG, VMH, KEGG or MetaCyc, so a group may be only a fragment of its pathway.

1. 3-methylbutanoic acid transport via diffusion (extracellular to periplasm)
   3-Methylbutanoic acid [extracellular space] <-> 3-Methylbutanoic acid [periplasm]
   Genes: WP_015148768.1 or WP_015148857.1

2. 4-Hydroxybenzoate transport (extracellular)
   4-Hydroxybenzoate [extracellular space] <-> 4-Hydroxybenzoate [periplasm]
   Genes: WP_015148768.1 or WP_015148857.1

3. Cromate transport via diffusion (extracellular to periplasm)
   Chromate [extracellular space] <-> Chromate [periplasm]
   Genes: WP_015148768.1 or WP_015148857.1

4. Guanine transport via diffusion (extracellular to periplasm)
   Guanine [extracellular space] <-> Guanine [periplasm]
   Genes: WP_015148768.1 or WP_015148857.1

5. Bicarbonate transport via diffusion (extracellular to periplasm)
   Bicarbonate [extracellular space] <-> Bicarbonate [periplasm]

6. Nitrogen exchange, diffusion (extra-organism to periplasm)
   Nitrogen [extracellular space] <-> Nitrogen [periplasm]
   Genes: WP_015148768.1 or WP_015148857.1

7. Oxalate:Formate antiporter (extracellular to periplasm)
   Oxalate [extracellular space] <-> Oxalate [periplasm]
   Genes: WP_015148768.1 or WP_015148857.1

8. Toluene  outer membrane porin transport
   Toluene [extracellular space] <-> Toluene [periplasm]
   Genes: WP_015148768.1 or WP_015148857.1

Subsystem: Transport, Outer Membrane